Molybdopterin biosynthesis in Naasia lichenicola

Class: Cofactor biosynthesis. Proteins placed by automatic annotation (unreviewed entries).

Member: molybdopterin molybdotransferase (EC 2.10.1.1). Genes: E6C64_18275 (A0A4S4FI30), E6C64_15050 (A0A4S4FI82)
  adenylyl-molybdopterin + molybdate = Mo-molybdopterin + AMP + H(+) [RHEA:35047]
Member: GTP 3',8-cyclase (EC 4.1.99.22). Genes: moaA (E6C64_18220, A0A4V3WSN2)
  GTP + AH2 + S-adenosyl-L-methionine = (8S)-3',8-cyclo-7,8-dihydroguanosine 5'-triphosphate + 5'-deoxyadenosine + L-methionine + A + H(+) [RHEA:49576]
Member: cyclic pyranopterin monophosphate synthase (EC 4.6.1.17). Genes: moaC (E6C64_18270, A0A4S4FHV4)
  (8S)-3',8-cyclo-7,8-dihydroguanosine 5'-triphosphate = cyclic pyranopterin phosphate + diphosphate [RHEA:49580]
Other members. Genes: E6C64_18265 (A0A4S4FG97)
